Tyrosine, Tryptophan, and Phenylalanine Metabolism in Rhizobium oryziradicis N19
Subsystem of EMBL GEMs Rhizobium oryziradicis N19, a genome-scale metabolic model of Rhizobium oryziradicis N19. It holds 20 reactions and 28 genes.
The model file names no subsystems; reactions are grouped by the subsystem or pathway that their identifiers have in BiGG, VMH, KEGG or MetaCyc, so a group may be only a fragment of its pathway.

1. 3-deoxy-D-arabino-heptulosonate 7-phosphate synthetase (DDPA), EC 2.5.1.54
   D-Erythrose 4-phosphate + H2O + Phosphoenolpyruvate => 2-Dehydro-3-deoxy-D-arabino-heptonate 7-phosphate + Phosphate  (cytosol)
   Genes: WP_075641000.1

2. 3-dehydroquinate synthase (DHQS), EC 4.2.3.4
   2-Dehydro-3-deoxy-D-arabino-heptonate 7-phosphate => 3-Dehydroquinate + Phosphate  (cytosol)
   Genes: WP_075641540.1

3. 3-dehydroquinate dehydratase, irreversible (DHQTi), EC 4.2.1.10
   3-Dehydroquinate => 3-Dehydroshikimate + H2O  (cytosol)
   Genes: WP_075640609.1

4. Shikimate dehydrogenase (SHK3Dr), EC 1.1.1.282
   3-Dehydroshikimate + H+ + NADPH <=> NADP+ + Shikimate  (cytosol)
   Genes: WP_075638965.1 or WP_075641305.1 or WP_075641692.1

5. Shikimate kinase (SHKK), EC 2.7.1.71
   ATP + Shikimate => ADP + H+ + Shikimate 5-phosphate  (cytosol)
   Genes: WP_075638129.1 or WP_075641539.1

6. 3-phosphoshikimate 1-carboxyvinyltransferase (PSCVT), EC 2.5.1.19
   Phosphoenolpyruvate + Shikimate 5-phosphate <=> 5-O-(1-Carboxyvinyl)-3-phosphoshikimate + Phosphate  (cytosol)
   Genes: WP_075638908.1

7. Chorismate synthase (CHORS), EC 4.2.3.5
   5-O-(1-Carboxyvinyl)-3-phosphoshikimate => Chorismate + Phosphate  (cytosol)
   Genes: WP_075638645.1

8. Anthranilate synthase (ANS), EC 4.1.3.27
   Chorismate + L-Glutamine => Anthranilate + L-Glutamate + H+ + Pyruvate  (cytosol)

9. Anthranilate phosphoribosyltransferase (ANPRT), EC 2.4.2.18
   Anthranilate + 5-Phospho-alpha-D-ribose 1-diphosphate => Diphosphate + N-(5-Phospho-D-ribosyl)anthranilate  (cytosol)
   Genes: WP_075640820.1

10. Phosphoribosylanthranilate isomerase (irreversible) (PRAIi), EC 5.3.1.24
   N-(5-Phospho-D-ribosyl)anthranilate => 1-(2-Carboxyphenylamino)-1-deoxy-D-ribulose 5-phosphate  (cytosol)
   Genes: WP_075641292.1

11. Indole-3-glycerol-phosphate synthase (IGPS), EC 4.1.1.48
   1-(2-Carboxyphenylamino)-1-deoxy-D-ribulose 5-phosphate + H+ => C'-(3-Indolyl)-glycerol 3-phosphate + CO2 + H2O  (cytosol)
   Genes: WP_075640819.1

12. Tryptophan synthase (indoleglycerol phosphate) (TRPS1), EC 4.2.1.20
   C'-(3-Indolyl)-glycerol 3-phosphate + L-Serine => Glyceraldehyde 3-phosphate + H2O + L-Tryptophan  (cytosol)
   Genes: WP_075641290.1 and WP_075641291.1

13. Tryptophan synthase (indoleglycerol phosphate) (TRPS3), EC 4.2.1.20
   C'-(3-Indolyl)-glycerol 3-phosphate => Glyceraldehyde 3-phosphate + Indole  (cytosol)
   Genes: WP_075641290.1

14. Tryptophan synthase (indole) (TRPS2), EC 4.2.1.20
   Indole + L-Serine => H2O + L-Tryptophan  (cytosol)
   Genes: WP_075641291.1

15. Phenylalanine transaminase (PHETA1), EC 2.6.1.9
   2-Oxoglutarate + L-Phenylalanine <=> L-Glutamate + Phenylpyruvate  (cytosol)
   Genes: WP_075637553.1 or WP_075638310.1 or WP_075638862.1 or WP_075638977.1 or WP_075639901.1 or WP_075640379.1 or WP_075641109.1 or WP_075641270.1 or WP_075641550.1 or WP_083638810.1

16. Tyrosine transaminase (TYRTA), EC 2.6.1.1, 2.6.1.5, 2.6.1.57
   2-Oxoglutarate + L-Tyrosine <=> 3-(4-Hydroxyphenyl)pyruvate + L-Glutamate  (cytosol)
   Genes: WP_075637553.1 or WP_075638310.1 or WP_075638977.1 or WP_075639901.1 or WP_075640379.1 or WP_075641270.1 or WP_075641550.1 or WP_083638810.1

17. Indolepyruvate ferredoxin oxidoreductase (phenylpyvurate) (IOR2b)
   CoA + Phenylpyruvate + Ferredoxin (oxidized form 4:2) <=> CO2 + H+ + Phenylacetyl-CoA + Ferredoxin (reduced form 4:2)  (cytosol)

18. Chorismate mutase (CHORM), EC 5.4.99.5
   Chorismate => Prephenate  (cytosol)
   Genes: WP_075641439.1

19. Prephenate dehydrogenase (PPND), EC 1.3.1.12
   NAD+ + Prephenate => 3-(4-Hydroxyphenyl)pyruvate + CO2 + NADH  (cytosol)
   Genes: WP_075641439.1 or WP_075641551.1

20. Prephenate dehydratase (PPNDH), EC 4.2.1.91
   H+ + Prephenate => CO2 + H2O + Phenylpyruvate  (cytosol)
   Genes: WP_075639273.1